# Photosynthesis > photophosphorylation > chlororespiration > NADH dehydrogenase-like (NDH) complex > lumen subcomplex L > component PnsL1

Organism: Petunia axillaris
Source: MapMan bin assignment (PLAZA 5.0)

Genes assigned to this bin (1):
- Peaxi162Scf00681g00436

Identifier: 1.1.8.1.4.1
Parent bin: Photosynthesis > photophosphorylation > chlororespiration > NADH dehydrogenase-like (NDH) complex > lumen subcomplex L
